(S)-3-hydroxy-3-methylglutaryl-CoA degradation in Steinernema glaseri

Class: Metabolic intermediate metabolism. Proteins placed by automatic annotation (unreviewed entries).

Sub-pathway: acetoacetate from (S)-3-hydroxy-3-methylglutaryl-CoA
Step 1 of 1: hydroxymethylglutaryl-CoA lyase (EC 4.1.3.4). Genes: A0A1I7Y3E2, A0A1I7Y3M4
  (3S)-3-hydroxy-3-methylglutaryl-CoA = acetoacetate + acetyl-CoA [RHEA:24404]
